Organism: Desulfuromusa kysingii. Proteins placed by automatic annotation (unreviewed entries).

Member: demethylmenaquinone methyltransferase (EC 2.1.1.163). Genes: menG (SAMN05660420_00635, A0A1H3WR43)
  a 2-demethylmenaquinol + S-adenosyl-L-methionine = a menaquinol + S-adenosyl-L-homocysteine + H(+) [RHEA:42640]

Pathway: ubiquinone biosynthesis (cofactor biosynthesis) in Desulfuromusa kysingii.
